Tricarboxylic acid cycle in Platysternon megacephalum

Class: Carbohydrate metabolism. Proteins placed by automatic annotation (unreviewed entries).

Sub-pathway: isocitrate from oxaloacetate
Step 1 of 2: citrate synthase (unknown stereospecificity) (EC 2.3.3.16); citrate (Si)-synthase (EC 2.3.3.1). Genes: DR999_PMT14676 (A0A4D9E3W5)
  oxaloacetate + acetyl-CoA + H2O = citrate + CoA + H(+) [RHEA:16845]
Step 2 of 2: aconitate hydratase (EC 4.2.1.3). Genes: DR999_PMT09924 (A0A4D9EF85)
  citrate = D-threo-isocitrate [RHEA:10336]

Sub-pathway: succinate from succinyl-CoA (ligase route)
Step 1 of 1: succinate--CoA ligase (ADP-forming) (EC 6.2.1.5). Genes: DR999_PMT22917 (A0A4D9DGE4), SUCLA2 (DR999_PMT09636, A0A4D9EBI7)
  succinate + ATP + CoA = succinyl-CoA + ADP + phosphate [RHEA:17661]
Step 1 of 1: succinate--CoA ligase (ADP-forming) (EC 6.2.1.5); succinate--CoA ligase (GDP-forming) (EC 6.2.1.4). Genes: SUCLG1 (DR999_PMT19004, A0A4D9DRS2)
  succinate + ATP + CoA = succinyl-CoA + ADP + phosphate [RHEA:17661]
  GTP + succinate + CoA = succinyl-CoA + GDP + phosphate [RHEA:22120]
Step 1 of 1: succinate--CoA ligase (GDP-forming) (EC 6.2.1.4). Genes: DR999_PMT05179 (A0A4D9ETP6)
  GTP + succinate + CoA = succinyl-CoA + GDP + phosphate [RHEA:22120]

Sub-pathway: fumarate from succinate (eukaryal route)
Step 1 of 1: succinate dehydrogenase (EC 1.3.5.1). Genes: DR999_PMT02833 (A0A4D9EZM2)
  a quinone + succinate = fumarate + a quinol [RHEA:40523]
  (R)-malate + a quinone = enol-oxaloacetate + a quinol [RHEA:79827]
  (S)-malate + a quinone = enol-oxaloacetate + a quinol [RHEA:79831]
Step 1 of 1: succinate dehydrogenase (EC 1.3.5.1). Genes: DR999_PMT16777 (A0A4D9E265)
  a quinone + succinate = fumarate + a quinol [RHEA:40523]
  (S)-malate + a quinone = enol-oxaloacetate + a quinol [RHEA:79831]
  (R)-malate + a quinone = enol-oxaloacetate + a quinol [RHEA:79827]
  a ubiquinone + succinate = a ubiquinol + fumarate [RHEA:13713]

Sub-pathway: (S)-malate from fumarate
Step 1 of 1: fumarate hydratase (EC 4.2.1.2). Genes: DR999_PMT16770 (A0A4D9E1A6)
  (S)-malate = fumarate + H2O [RHEA:12460]

Not placed at a step:
Other members. Genes: DR999_PMT23343 (A0A4D9DG67)
